Organism: Kovacikia minuta CCNUW1, genome GCF_020091585.1 (Cyanobacteriota); 11 of 16 orthologous groups of one pathway present.

- GltA, Citrate synthase (COG0372; EC 2.3.3.16): K9N68_RS30880 (WP_224341984.1, 378 aa)
  oxaloacetate + acetyl-CoA + H2O = citrate + CoA + H(+)
- AcnA, Aconitase A (COG1048; EC 4.2.1.3): K9N68_RS00590 (WP_224342621.1, 967 aa)
  citrate = D-threo-isocitrate
- AcnB, Aconitase B (COG1049; EC 4.2.1.3): K9N68_RS15105 (WP_224345080.1, 870 aa)
  citrate = D-threo-isocitrate
- Icd, Isocitrate dehydrogenase (COG0538; EC 1.1.1.42): K9N68_RS23605 (WP_224340754.1, 474 aa)
  D-threo-isocitrate + NADP(+) = 2-oxoglutarate + CO2 + NADPH
- LeuB, Isocitrate dehydrogenase (COG0473; EC 1.1.1.42): K9N68_RS16955 (WP_224345401.1, 360 aa)
  D-threo-isocitrate + NADP(+) = 2-oxoglutarate + CO2 + NADPH
- SucD, Succinyl-CoA synthetase, alpha subunit (COG0074; EC 6.2.1.5): K9N68_RS21580 (WP_224340407.1, 301 aa)
  succinate + ATP + CoA = succinyl-CoA + ADP + phosphate
- SucC, Succinyl-CoA synthetase, beta subunit (COG0045; EC 6.2.1.5): K9N68_RS25080 (WP_225938787.1, 399 aa)
  succinate + ATP + CoA = succinyl-CoA + ADP + phosphate
- SdhA, Succinate dehydrogenase, flavoprotein subunit (COG1053; EC 1.3.5.1): K9N68_RS19290 (WP_224340022.1, 575 aa)
  a quinone + succinate = fumarate + a quinol
- SdhB/FrdB, Succinate dehydrogenase, Fe-S protein subunit (COG0479; EC 1.3.5.1): K9N68_RS15650 (WP_224345172.1, 358 aa)
  a quinone + succinate = fumarate + a quinol
- FumC, Fumarase hydratase, class II (COG0114; EC 4.2.1.2): K9N68_RS18630 (WP_225938580.1, 470 aa)
  (S)-malate = fumarate + H2O
- Mdh, Malate dehydrogenase (COG0039; EC 1.1.1.37): K9N68_RS09925 (WP_224344229.1, 321 aa)
  (S)-malate + NAD(+) = oxaloacetate + NADH + H(+)
Not found in this genome: IcdM (COG2838), SucA (COG0567), TtdA (COG1951), FumA (COG1838), AllD (COG2055)

Pathway or system: TCA cycle.
